UMP biosynthesis via de novo pathway in Protaetiibacter intestinalis

Class: Pyrimidine metabolism. Proteins placed by automatic annotation (unreviewed entries).

Sub-pathway: (S)-dihydroorotate from bicarbonate
Step 1 of 3: carbamoyl-phosphate synthase (glutamine-hydrolyzing) (EC 6.3.5.5); glutaminase (EC 3.5.1.2). Genes: carA (D7I47_13110, A0A387B9S3)
  hydrogencarbonate + L-glutamine + 2 ATP + H2O = carbamoyl phosphate + L-glutamate + 2 ADP + phosphate + 2 H(+) [RHEA:18633]
  L-glutamine + H2O = L-glutamate + NH4(+) [RHEA:15889]
Step 1 of 3: carbamoyl-phosphate synthase (glutamine-hydrolyzing) (EC 6.3.5.5); carbamoyl-phosphate synthase (ammonia) (EC 6.3.4.16). Genes: carB (D7I47_13105, A0A387B622)
  hydrogencarbonate + L-glutamine + 2 ATP + H2O = carbamoyl phosphate + L-glutamate + 2 ADP + phosphate + 2 H(+) [RHEA:18633]
  hydrogencarbonate + NH4(+) + 2 ATP = carbamoyl phosphate + 2 ADP + phosphate + 2 H(+) [RHEA:18029]
Step 2 of 3: aspartate carbamoyltransferase (EC 2.1.3.2). Genes: pyrB (D7I47_13125, A0A387BDI4)
  carbamoyl phosphate + L-aspartate = N-carbamoyl-L-aspartate + phosphate + H(+) [RHEA:20013]
Step 3 of 3: dihydroorotase (EC 3.5.2.3). Genes: pyrC (D7I47_13120, A0A387BDC9)
  (S)-dihydroorotate + H2O = N-carbamoyl-L-aspartate + H(+) [RHEA:24296]

Sub-pathway: orotate from (S)-dihydroorotate (quinone route)
Step 1 of 1: dihydroorotate dehydrogenase (quinone) (EC 1.3.5.2). Genes: pyrD (D7I47_13640, A0A387B624)
  (S)-dihydroorotate + a quinone = orotate + a quinol [RHEA:30187]

Sub-pathway: UMP from orotate
Step 1 of 2: orotate phosphoribosyltransferase (EC 2.4.2.10). Genes: pyrE (D7I47_05485, A0A387B9Z0)
  orotidine 5'-phosphate + diphosphate = orotate + 5-phospho-alpha-D-ribose 1-diphosphate [RHEA:10380]
Step 2 of 2: orotidine-5'-phosphate decarboxylase (EC 4.1.1.23). Genes: pyrF (D7I47_13100, A0A387BB02)
  orotidine 5'-phosphate + H(+) = UMP + CO2 [RHEA:11596]
